EMBL GEMs Actinophytocola xinjiangensis CGMCC 4 4663: Tyrosine, Tryptophan, and Phenylalanine Metabolism
Organism: Actinophytocola xinjiangensis CGMCC 4 4663
20 reactions and 35 genes.
The model file names no subsystems; reactions are grouped by the subsystem or pathway that their identifiers have in BiGG, VMH, KEGG or MetaCyc, so a group may be only a fragment of its pathway.

1. 3-deoxy-D-arabino-heptulosonate 7-phosphate synthetase (DDPA), EC 2.5.1.54
   D-Erythrose 4-phosphate + H2O + Phosphoenolpyruvate => 2-Dehydro-3-deoxy-D-arabino-heptonate 7-phosphate + Phosphate  (cytosol)
   Genes: WP_075131880.1 or WP_075134102.1 or WP_075134813.1

2. 3-dehydroquinate synthase (DHQS), EC 4.2.3.4
   2-Dehydro-3-deoxy-D-arabino-heptonate 7-phosphate => 3-Dehydroquinate + Phosphate  (cytosol)
   Genes: WP_075130666.1

3. 3-dehydroquinate dehydratase, irreversible (DHQTi), EC 4.2.1.10
   3-Dehydroquinate => 3-Dehydroshikimate + H2O  (cytosol)
   Genes: WP_075130667.1

4. Shikimate dehydrogenase (SHK3Dr), EC 1.1.1.282
   3-Dehydroshikimate + H+ + NADPH <=> NADP+ + Shikimate  (cytosol)
   Genes: WP_084734501.1

5. Shikimate kinase (SHKK), EC 2.7.1.71
   ATP + Shikimate => ADP + H+ + Shikimate 5-phosphate  (cytosol)
   Genes: WP_075130664.1

6. 3-phosphoshikimate 1-carboxyvinyltransferase (PSCVT), EC 2.5.1.19
   Phosphoenolpyruvate + Shikimate 5-phosphate <=> 5-O-(1-Carboxyvinyl)-3-phosphoshikimate + Phosphate  (cytosol)
   Genes: WP_075136737.1

7. Chorismate synthase (CHORS), EC 4.2.3.5
   5-O-(1-Carboxyvinyl)-3-phosphoshikimate => Chorismate + Phosphate  (cytosol)
   Genes: WP_075130663.1

8. Anthranilate synthase (ANS), EC 4.1.3.27
   Chorismate + L-Glutamine => Anthranilate + L-Glutamate + H+ + Pyruvate  (cytosol)
   Genes: WP_075136509.1 or WP_075138049.1 or WP_075138151.1 or WP_084734978.1

9. Anthranilate phosphoribosyltransferase (ANPRT), EC 2.4.2.18
   Anthranilate + 5-Phospho-alpha-D-ribose 1-diphosphate => Diphosphate + N-(5-Phospho-D-ribosyl)anthranilate  (cytosol)
   Genes: WP_075135018.1 or WP_075136509.1 or WP_084734978.1

10. Phosphoribosylanthranilate isomerase (irreversible) (PRAIi), EC 5.3.1.24
   N-(5-Phospho-D-ribosyl)anthranilate => 1-(2-Carboxyphenylamino)-1-deoxy-D-ribulose 5-phosphate  (cytosol)
   Genes: WP_075134987.1 or WP_075138042.1

11. Indole-3-glycerol-phosphate synthase (IGPS), EC 4.1.1.48
   1-(2-Carboxyphenylamino)-1-deoxy-D-ribulose 5-phosphate + H+ => C'-(3-Indolyl)-glycerol 3-phosphate + CO2 + H2O  (cytosol)
   Genes: WP_075131878.1 or WP_075136598.1 or WP_075138089.1

12. Tryptophan synthase (indoleglycerol phosphate) (TRPS1), EC 4.2.1.20
   C'-(3-Indolyl)-glycerol 3-phosphate + L-Serine => Glyceraldehyde 3-phosphate + H2O + L-Tryptophan  (cytosol)
   Genes: WP_075134141.1 or (WP_075131879.1 and WP_075134141.1) or (WP_075134140.1 and WP_075138162.1) or (WP_075134141.1 and WP_075136510.1) or (WP_075136510.1 and WP_075138162.1) or (WP_075138051.1 and WP_075138052.1)

13. Tryptophan synthase (indoleglycerol phosphate) (TRPS3), EC 4.2.1.20
   C'-(3-Indolyl)-glycerol 3-phosphate => Glyceraldehyde 3-phosphate + Indole  (cytosol)
   Genes: WP_075131879.1 or WP_075134140.1 or (WP_075131879.1 and WP_075134141.1) or (WP_075138051.1 and WP_075138052.1)

14. Tryptophan synthase (indole) (TRPS2), EC 4.2.1.20
   Indole + L-Serine => H2O + L-Tryptophan  (cytosol)
   Genes: WP_075134141.1 or WP_075138162.1 or (WP_075131879.1 and WP_075134141.1) or (WP_075138051.1 and WP_075138052.1)

15. Phenylalanine transaminase (PHETA1), EC 2.6.1.9
   2-Oxoglutarate + L-Phenylalanine <=> L-Glutamate + Phenylpyruvate  (cytosol)
   Genes: WP_075131060.1 or WP_075131108.1 or WP_075133172.1 or WP_075136787.1 or WP_075137523.1 or WP_084736147.1

16. Tyrosine transaminase (TYRTA), EC 2.6.1.1, 2.6.1.5, 2.6.1.57
   2-Oxoglutarate + L-Tyrosine <=> 3-(4-Hydroxyphenyl)pyruvate + L-Glutamate  (cytosol)
   Genes: WP_075131108.1 or WP_075133172.1 or WP_075137523.1 or WP_084736147.1

17. Indolepyruvate ferredoxin oxidoreductase (hydroxyphenylpyvurate) (IOR3b)
   3-(4-Hydroxyphenyl)pyruvate + CoA + Ferredoxin (oxidized form 4:2) <=> CO2 + H+ + 4 Hydroxyphenylacetyl CoA C29H42N7O18P3S + Ferredoxin (reduced form 4:2)  (cytosol)

18. Chorismate mutase (CHORM), EC 5.4.99.5
   Chorismate => Prephenate  (cytosol)
   Genes: WP_075132109.1

19. Prephenate dehydrogenase (PPND), EC 1.3.1.12
   NAD+ + Prephenate => 3-(4-Hydroxyphenyl)pyruvate + CO2 + NADH  (cytosol)
   Genes: WP_075135745.1

20. Prephenate dehydratase (PPNDH), EC 4.2.1.91
   H+ + Prephenate => CO2 + H2O + Phenylpyruvate  (cytosol)
   Genes: WP_075135867.1